# Lipid metabolism > lipid trafficking > endoplasmic reticulum-plastid lipid transfer > lipid trafficking cofactor (TGD5)

Organism: Capsicum annuum
Source: MapMan bin assignment (PLAZA 5.0)

Genes assigned to this bin (1):
- CAN.G1054.20

Identifier: 5.8.2.4
Parent bin: Lipid metabolism > lipid trafficking > endoplasmic reticulum-plastid lipid transfer
